# FICD
Organism: Homo sapiens

Predicted complexes listed under this subunit:
CHRND, FICD [hu.MAP2]
TMEM169, FICD [hu.MAP3]
TMEM169, FICD, ATP23 [hu.MAP3]
SLC35F1, TMEM169, FICD [hu.MAP3]
OCA2, CHRND, TMEM18, FICD [hu.MAP3]
OCA2, CHRND, FICD [hu.MAP2, hu.MAP3]
SLC35F1, TMEM169, FICD, ATP23 [hu.MAP3]
NEMP2, PLPP1, TSPAN12, CHRNA4, LMBR1L, GPR137, FICD, TMEM117, GPR27 [hu.MAP3]
NEMP2, PLPP1, INSIG1, TSPAN12, CHRNA4, LMBR1L, GPR137, FICD, TMEM117, GPR27, UTS2R [hu.MAP3]